One subsystem of Path2Models BMID000000140790, a genome-scale metabolic model of Brucella suis biovar 1 (strain 1330): 1 reaction and 1 gene.
The model assigns no subsystems; reactions are grouped by the KEGG pathway of their KEGG reaction, so a group may be only a fragment of its pathway. Arrows are two-way because the pipeline did not curate directions.

- Dimethylallyl diphosphate + polynucleotide <-> diphosphate(3-) + tRNA containing 6-isopentenyladenosine in the intracellular. delta2-isopentenyl-diphosphate:tRNA isopentenyltransferase (EC 2.5.1.75, 2.5.1.8), encoded by miaA [BR1390]. KEGG R01122.

Subsystem: Zeatin biosynthesis